Pathway: Mismatch repair - Solitalea canadensis
KEGG pathway scn03430
Organism: Solitalea canadensis (Prokaryotes > Bacteria > Bacteroidota > Solitalea)
Derived from the reference map by orthology, which does not show that the pathway is active here.
Class: Genetic Information Processing > Replication and repair

## Genes
* Solca_2237: DNA mismatch repair protein MutS [K03555]
* Solca_2024: MutS2 family protein [K07456]
* Solca_4363: DNA mismatch repair protein MutL [K03572]
* Solca_1164: DNA/RNA helicase, superfamily I [K03657; EC 5.6.2.4]
* Solca_3424: DNA/RNA helicase, superfamily I [K03657; EC 5.6.2.4]
* Solca_4406: single-stranded-DNA-specific exonuclease RecJ [K07462; EC 3.1.-.-]
* Solca_3517: single stranded DNA-binding protein [K03111]
* Solca_0523: DNA-directed DNA polymerase III PolC [K02337; EC 2.7.7.7]
* Solca_0378: DNA polymerase III, beta subunit [K02338; EC 2.7.7.7]
* Solca_0331: DNA polymerase III, subunit gamma/tau [K02343; EC 2.7.7.7]
* Solca_2398: DNA polymerase III, delta subunit [K02340; EC 2.7.7.7]
* Solca_4134: DNA polymerase III, gamma/tau subunit [K02341; EC 2.7.7.7]
* Solca_1342: DNA polymerase III epsilon subunit-like 3'-5' exonuclease [K02342; EC 2.7.7.7]
* Solca_1703: exonuclease, DNA polymerase III, epsilon subunit family [K02342; EC 2.7.7.7]
* Solca_2724: DNA ligase, NAD-dependent [K01972; EC 6.5.1.2]
